Glycine cleavage in Scardovia inopinata JCM 12537

Genome GCF_001042695.1 (Actinomycetota); 2 of 5 orthologous groups present.

- GcvH, Glycine cleavage system protein H (lipoate-binding) (COG0509): SCIP_RS05655 (WP_006293677.1, 166 aa)
- Lpd, Dihydrolipoyl dehydrogenase (COG1249; EC 1.8.1.4): SCIP_RS02500 (WP_006292950.1, 535 aa), SCIP_RS05960 (WP_006293621.1, 441 aa), SCIP_RS06240 (WP_006293552.1, 443 aa)
Not found in this genome: GcvP1 (COG0403), GcvP2 (COG1003), GcvT (COG0404)
